A KEGG organism pathway
Organism: Paenibacillus polymyxa CR1 (Prokaryotes > Bacteria > Bacilli > Paenibacillus)
Projected from a reference pathway through KEGG orthologs, so not all of it need apply to this organism.

Genes:
- X809_20240: single-stranded DNA exonuclease [K07462; EC 3.1.-.-]
- X809_06240: single-stranded DNA-binding protein [K03111]
- X809_42070: single-stranded DNA-binding protein [K03111]
- X809_00025: recombinase RecF [K03629]
- X809_32880: DNA recombination protein RecO [K03584]
- X809_10585: recombinase RecA [K03553]
- X809_08685: DNA polymerase I [K02335; EC 2.7.7.7]
- X809_35290: ATP-dependent DNA helicase RuvA [K03550]
- X809_35285: ATP-dependent DNA helicase RuvB [K03551; EC 5.6.2.4]
- X809_35295: Holliday junction resolvase [K01159; EC 3.1.21.10]
- X809_31770: ATP-dependent DNA helicase [K03655; EC 5.6.2.4]
- polC (X809_10405): DNA polymerase III PolC [K03763; EC 2.7.7.7]
- X809_00015: DNA polymerase III subunit beta [K02338; EC 2.7.7.7]
- X809_33110: DNA polymerase III subunit delta [K02340; EC 2.7.7.7]
- X809_00110: ATPase [K02341; EC 2.7.7.7]
- X809_09285: DNA polymerase III subunit epsilon [K02342; EC 2.7.7.7]
- X809_31830: primosomal protein DnaI [K04066; EC 5.6.2.4]

The pathway described above: Homologous recombination - Paenibacillus polymyxa CR1
KEGG pathway ppol03440
Class: Genetic Information Processing > Replication and repair

Homologous recombination (HR) is essential for the accurate repair of DNA double-strand breaks (DSBs), potentially lethal lesions. HR takes place in the late S-G2 phase of the cell cycle and involves the generation of a single-stranded region of DNA, followed by strand invasion, formation of a Holliday junction, DNA synthesis using the intact strand as a template, branch migration and resolution. It is investigated that RecA/Rad51 family proteins play a central role. The breast cancer susceptibility protein Brca2 and the RecQ helicase BLM (Bloom syndrome mutated) are tumor suppressors that maintain genome integrity, at least in part, through HR.
